Organism: Oryza brachyantha
Source: MapMan bin assignment (PLAZA 5.0)

Genes assigned to this bin (1):
- OB03G12660

MapMan bin: Carbohydrate metabolism > starch metabolism > degradation > phosphorylation > dikinase regulator (ESV1)
Identifier: 3.2.3.1.3
Parent bin: Carbohydrate metabolism > starch metabolism > degradation > phosphorylation
